# Lypd3
Organism: Rattus norvegicus (translated from human by orthology)
Evidence: text mining, prediction, high-throughput screens or automatic expansion of pathway diagrams; not curated as such by hand
Identifier: O55162
Protein name: Ly6/PLAUR domain-containing protein 3

Text-mined or predicted regulation:
- Cebpb (CCAAT/enhancer-binding protein beta) induces transcription of Lypd3 [ExTRI, GEREDB; PMID 17278103]
- Jun (Transcription factor Jun) induces transcription of Lypd3 [ExTRI, GEREDB; PMID 17278103]
- Jund (Transcription factor JunD) induces transcription of Lypd3 [GEREDB; PMID 17278103]
- Sp1 (Transcription factor Sp1) induces transcription of Lypd3 [ExTRI; PMID 17278103]
- Sp3 induces transcription of Lypd3 [ExTRI, GEREDB; PMID 17278103]
- Transcription factors without a cited paper, each regulates transcription of Lypd3: A0A0G2JXN7, Bcl11a, Ebf1, Nfkb1, Rad21, Smc3, Spi1, Tcf12, Zeb1 [ENCODE-distal]; A0A8I5ZMQ8 [ENCODE-distal, PAZAR, DoRothEA confidence D]; Egr1, Ets1, Hnf4a, Mitf [PAZAR, DoRothEA confidence D]; Foxa1, Tfap2c [ARACNe-GTEx, PAZAR, DoRothEA confidence D]